# Mannose type O-glycan biosynthesis - Pteropus alecto (black flying fox)
KEGG pathway pale00515
Organism: Pteropus alecto (black flying fox) (Eukaryotes > Animals > Mammals > Chiroptera)
The steps and any description are KEGG's general ones. This genome's genes are matched to them by orthology.
Class: Metabolism > Glycan biosynthesis and metabolism

O-glycan biosynthesis, mannose type (core M3) (module M00872, complete in this genome)
(1) Dolichyl phosphate D-mannose + [Protein]-L-serine => (Man)1 (Ser/Thr)1. Dolichyl phosphate D-mannose + [Protein]-L-serine <=> Dolichyl phosphate + G13027 (R07620, EC 2.4.1.109). Catalysed by dolichyl-phosphate-mannose-protein mannosyltransferase: POMT1 (102881991), POMT2 (102896335).
(2) (Man)1 (Ser/Thr)1 => (GlcNAc)1 (Man)1 (Ser/Thr)1. UDP-N-acetyl-D-glucosamine + G13027 <=> UDP + G13087 (R11407, EC 2.4.1.312). Catalysed by protein O-mannose beta-1,4-N-acetylglucosaminyltransferase: POMGNT2 (102883663).
(3) (GlcNAc)1 (Man)1 (Ser/Thr)1 => O-mannose core M3. G13087 + UDP-N-acetyl-D-galactosamine <=> O-mannose core M3 + UDP (R12292, EC 2.4.1.313). Catalysed by beta-1,3-N-acetylgalactosaminyltransferase 2: B3GALNT2 (102897229).
(4) O-mannose core M3 => Phospho-core M3. O-mannose core M3 + ATP <=> Phospho-core M3 + ADP (R12293, EC 2.7.1.183). Catalysed by glycoprotein-mannosyl O6-kinase: POMK (102890250).
(5) New starting compound: CTP + D-Ribitol 5-phosphate => CDP-ribitol. CTP + D-Ribitol 5-phosphate <=> Diphosphate + CDP-ribitol (R02921, EC 2.7.7.40). Catalysed by D-ribitol-5-phosphate cytidylyltransferase: CRPPA (102889402).
(6) CDP-ribitol + Phospho-core M3 => (GalNAc)1 (GlcNAc)1 (Man)1 (Rib-ol)1 (P)2 (Ser/Thr)1. Phospho-core M3 + CDP-ribitol <=> G13093 + CMP (R12294, EC 2.7.8.-). Catalysed by fukutin: FKTN (102886713).
(7) (GalNAc)1 (GlcNAc)1 (Man)1 (Rib-ol)1 (P)2 (Ser/Thr)1 => (GalNAc)1 (GlcNAc)1 (Man)1 (Rib-ol)2 (P)3 (Ser/Thr)1. G13093 + CDP-ribitol <=> G13094 + CMP (R12295, EC 2.7.8.-). Catalysed by fukutin-related protein: FKRP (102892092).
(8) (GalNAc)1 (GlcNAc)1 (Man)1 (Rib-ol)2 (P)3 (Ser/Thr)1 => (GalNAc)1 (GlcNAc)1 (Man)1 (Rib-ol)2 (Xyl)1 (P)3 (Ser/Thr)1. UDP-D-xylose + G13094 <=> UDP + G13095 (R12244, EC 2.4.2.61). Catalysed by alpha-dystroglycan beta1,4-xylosyltransferase: RXYLT1 (102877783).
(9) (GalNAc)1 (GlcNAc)1 (Man)1 (Rib-ol)2 (Xyl)1 (P)3 (Ser/Thr)1 => (GalNAc)1 (GlcA)1 (GlcNAc)1 (Man)1 (Rib-ol)2 (Xyl)1 (P)3 (Ser/Thr)1. G13095 + UDP-D-glucuronate <=> G13096 + UDP (R12296, EC 2.4.1.-). Catalysed by beta-1,4-glucuronyltransferase 1: B4GAT1 (102879580).
(10) (GalNAc)1 (GlcA)1 (GlcNAc)1 (Man)1 (Rib-ol)2 (Xyl)1 (P)3 (Ser/Thr)1 => (GalNAc)1 (GlcA)1 (GlcNAc)1 (Man)1 (Rib-ol)2 (Xyl)2 (P)3 (Ser/Thr)1. G13096 + UDP-D-xylose <=> G13097 + UDP (R12297, EC 2.4.2.-). Catalysed by glycosyltransferase-like protein LARGE: LARGE1 (102886830), LARGE2 (102893810).
(11) (GalNAc)1 (GlcA)1 (GlcNAc)1 (Man)1 (Rib-ol)2 (Xyl)2 (P)3 (Ser/Thr)1 => (GalNAc)1 (GlcA)2 (GlcNAc)1 (Man)1 (Rib-ol)2 (Xyl)2 (P)3 (Ser/Thr)1. G13097 + UDP-D-glucuronate <=> G13098 + UDP (R12298, EC 2.4.1.-). Catalysed by glycosyltransferase-like protein LARGE: LARGE1, LARGE2.

Further reactions
* (Man)1 (Ser/Thr)1 => (GlcNAc)1 (Man)1 (Ser/Thr)1. UDP-N-acetyl-D-glucosamine + G13027 <=> UDP + G13026 (R07619, EC 2.4.1.-). Catalysed by beta-1,2-N-acetylglucosaminyltransferase: POMGNT1 (102892123).
* (GlcNAc)1 (Man)1 (Ser/Thr)1 => (GlcNAc)2 (Man)1 (Ser/Thr)1. UDP-N-acetyl-D-glucosamine + G13026 <=> UDP + G13028 (R07621, EC 2.4.1.-). Catalysed by mannosyl alpha-1,6-glycoprotein beta-1,6-N-acetyl-glucosaminyltransferase, isozyme B: MGAT5B (102890069).

Other genes on the map
* B3GAT1 (102890779): galactosylgalactosylxylosylprotein 3-beta-glucuronosyltransferase 1 [K00735; EC 2.4.1.135]
* ST3GAL3 (102883140): CMP-N-acetylneuraminate-beta-1,4-galactoside alpha-2,3-sialyltransferase isoform X1 [K00781; EC 2.4.3.6]
* FUT9 (102880999): alpha-(1,3)-fucosyltransferase 9 [K03663; EC 2.4.1.152]
* FUT4 (102891914): galactoside alpha-1,3-fucosyltransferase 4 [K07632; EC 2.4.1.-]
* B4GALT1 (102878748): beta-1,4-galactosyltransferase 1 [K07966; EC 2.4.1.22, 2.4.1.90, 2.4.1.38, 2.4.1.-]
* B4GALT2 (102884318): beta-1,4-galactosyltransferase 2 isoform X1 [K07967; EC 2.4.1.22, 2.4.1.90, 2.4.1.38, 2.4.1.-]
* B4GALT3 (102897413): beta-1,4-galactosyltransferase 3 [K07968; EC 2.4.1.90, 2.4.1.38, 2.4.1.-]
* CHST10 (102889249): carbohydrate 3-sulfotransferase 10 [K09674; EC 2.8.2.-]
* B3GAT2 (102886975): galactosylgalactosylxylosylprotein 3-beta-glucuronosyltransferase 2 isoform X1 [K10157; EC 2.4.1.135]

Modules complete in this genome
* O-glycan biosynthesis, mannose type (core M3) (M00872)
